23S rRNA modification in Maricaulis maris MCS10

Genome GCF_000014745.1 (Alphaproteobacteria); 7 of 12 orthologous groups present.

- RlmE, 23S rRNA U2552 (ribose-2'-O)-methylase RlmE/FtsJ (COG0293; EC 2.1.1.166): MMAR10_RS06100 (WP_011643111.1, 279 aa)
  uridine(2552) in 23S rRNA + S-adenosyl-L-methionine = 2'-O-methyluridine(2552) in 23S rRNA + S-adenosyl-L-homocysteine + H(+)
- RlmH, 23S rRNA pseudoU1915 N3-methylase RlmH (COG1576; EC 2.1.1.177): MMAR10_RS14410 (WP_011644720.1, 156 aa)
  pseudouridine(1915) in 23S rRNA + S-adenosyl-L-methionine = N(3)-methylpseudouridine(1915) in 23S rRNA + S-adenosyl-L-homocysteine + H(+)
- RlmJ, 23S rRNA A2030 N6-methylase RlmJ (COG2961; EC 2.1.1.266): MMAR10_RS03880 (WP_011642687.1, 311 aa)
  adenosine(2030) in 23S rRNA + S-adenosyl-L-methionine = N(6)-methyladenosine(2030) in 23S rRNA + S-adenosyl-L-homocysteine + H(+)
- RlmL, 23S rRNA G2445 N2-methylase RlmL (COG0116; EC 2.1.1.173): MMAR10_RS01370 (WP_011642205.1, 375 aa)
  guanosine(2445) in 23S rRNA + S-adenosyl-L-methionine = N(2)-methylguanosine(2445) in 23S rRNA + S-adenosyl-L-homocysteine + H(+)
- RlmN, 23S rRNA A2503 and tRNA A37 adenine C2-methylase RlmN (COG0820; EC 2.1.1.192): MMAR10_RS00140 (WP_011641971.1, 396 aa)
  (1) adenosine(2503) in 23S rRNA + 2 reduced [2Fe-2S]-[ferredoxin] + 2 S-adenosyl-L-methionine = 2-methyladenosine(2503) in 23S rRNA + 5'-deoxyadenosine + L-methionine + 2 oxidized [2Fe-2S]-[ferredoxin] + S-adenosyl-L-homocysteine. (2) adenosine(37) in tRNA + 2 reduced [2Fe-2S]-[ferredoxin] + 2 S-adenosyl-L-methionine = 2-methyladenosine(37) in tRNA + 5'-deoxyadenosine + L-methionine + 2 oxidized [2Fe-2S]-[ferredoxin] + S-adenosyl-L-homocysteine
- RlhA, 23S rRNA C2501 and tRNA U34 5'-hydroxylation protein RlhA/YrrN/YrrO (COG0826): MMAR10_RS12430 (WP_011644338.1, 333 aa), MMAR10_RS12435 (WP_011644339.1, 299 aa)
- RluA, 23S rRNA- or tRNA-specific pseudouridine synthase RluA (COG0564; EC 5.4.99.28;EC 5.4.99.29): MMAR10_RS04110 (WP_011642733.1, 223 aa), MMAR10_RS09135 (WP_011643701.1, 330 aa), MMAR10_RS12455 (WP_011644343.1, 335 aa)
  uridine(32) in tRNA = pseudouridine(32) in tRNA; uridine(746) in 23S rRNA = pseudouridine(746) in 23S rRNA
Not found in this genome: RlmF (COG3129), RlmK (COG1092), RlmM (COG2933), MrnC (COG1939), YhaM (COG3481)
